Organism: Klenkia soli. Proteins placed by automatic annotation (unreviewed entries).

Sub-pathway: (S)-tetrahydrodipicolinate from L-aspartate
Step 1 of 4: aspartate kinase (EC 2.7.2.4). Genes: SAMN05660199_02718 (A0A1H0N2D6)
  L-aspartate + ATP = 4-phospho-L-aspartate + ADP [RHEA:23776]
Step 2 of 4: aspartate-semialdehyde dehydrogenase (EC 1.2.1.11). Genes: asd (SAMN05660199_02719, A0A1H0N2Q0)
  L-aspartate 4-semialdehyde + phosphate + NADP(+) = 4-phospho-L-aspartate + NADPH + H(+) [RHEA:24284]
Step 3 of 4: 4-hydroxy-tetrahydrodipicolinate synthase (EC 4.3.3.7). Genes: dapA (SAMN05660199_01252, A0A1H0GIT7), dapA (SAMN05660199_03775, A0A1H0SCA9)
  L-aspartate 4-semialdehyde + pyruvate = (2S,4S)-4-hydroxy-2,3,4,5-tetrahydrodipicolinate + H2O + H(+) [RHEA:34171]
Step 4 of 4: 4-hydroxy-tetrahydrodipicolinate reductase (EC 1.17.1.8). Genes: dapB (SAMN05660199_01714, A0A1H0I841)
  (S)-2,3,4,5-tetrahydrodipicolinate + NADP(+) + H2O = (2S,4S)-4-hydroxy-2,3,4,5-tetrahydrodipicolinate + NADPH + H(+) [RHEA:35331]
  (S)-2,3,4,5-tetrahydrodipicolinate + NAD(+) + H2O = (2S,4S)-4-hydroxy-2,3,4,5-tetrahydrodipicolinate + NADH + H(+) [RHEA:35323]

Sub-pathway: LL-2,6-diaminopimelate from (S)-tetrahydrodipicolinate (succinylase route)
Step 1 of 3: 2,3,4,5-tetrahydropyridine-2,6-dicarboxylate N-succinyltransferase (EC 2.3.1.117). Genes: dapD (SAMN05660199_00250, A0A1H0CAG0)
  (S)-2,3,4,5-tetrahydrodipicolinate + succinyl-CoA + H2O = (S)-2-succinylamino-6-oxoheptanedioate + CoA [RHEA:17325]

Sub-pathway: DL-2,6-diaminopimelate from LL-2,6-diaminopimelate
Step 1 of 1: diaminopimelate epimerase (EC 5.1.1.7). Genes: dapF (SAMN05660199_03814, A0A1H0SF54)
  (2S,6S)-2,6-diaminopimelate = meso-2,6-diaminopimelate [RHEA:15393]

Sub-pathway: L-lysine from DL-2,6-diaminopimelate
Step 1 of 1: diaminopimelate decarboxylase (EC 4.1.1.20). Genes: lysA (SAMN05660199_01506, A0A1H0HMH7)
  meso-2,6-diaminopimelate + H(+) = L-lysine + CO2 [RHEA:15101]

Pathway: L-lysine biosynthesis via DAP pathway (amino-acid biosynthesis) in Klenkia soli.
